Path2Models BMID000000140802: Glycerolipid metabolism
Organism: Nosema ceranae (strain BRL01)
5 reactions and 4 genes.
The model assigns no subsystems; reactions are grouped by the KEGG pathway of their KEGG reaction, so a group may be only a fragment of its pathway. Arrows are two-way because the pipeline did not curate directions.

reaction | equation | compartment | EC | gene rule | PMID
acyl-CoA:1,2-diacyl-sn-glycerol O-acyltransferase | CoA + a triacylglycerol ⇌ acyl-CoA + 1,2-diacyl-sn-glycerol | intracellular | 2.3.1.20 | NCER_100059 | -
1,2-diacyl-sn-glycerol 3-phosphate phosphohydrolase | 1,2-diacyl-sn-glycerol + phosphate ⇌ a 1,2-diacylglycerol-3-phosphate + H2O | intracellular | 3.1.3.4, 3.1.3.81 | NCER_101930 | -
acyl-CoA:1-acyl-sn-glycerol-3-phosphate 2-O-acyltransferase | a 1,2-diacylglycerol-3-phosphate + CoA ⇌ 1-acyl-sn-glycerol 3-phosphate + acyl-CoA | intracellular | 2.3.1.51 | NCER_100786 or NCER_102131 | -
ATP:1,2-diacylglycerol 3-phosphotransferase | H(+) + a 1,2-diacylglycerol-3-phosphate + ADP ⇌ ATP + 1,2-diacyl-sn-glycerol | intracellular | 2.7.1.107 | NCER_101930 | -
triacylglycerol acylhydrolase | H2O + a triacylglycerol ⇌ H(+) + 1,2-diacyl-sn-glycerol + fatty acid anion | intracellular | 3.1.1.3, 3.1.1.34, 3.1.1.79 | NCER_100059 | -

Genes: NCER_100059, NCER_101930, NCER_100786, NCER_102131